Organism: Cardamine hirsuta
Source: MapMan bin assignment (PLAZA 5.0)

Genes assigned to this bin (1):
- CARHR168500

MapMan bin: Protein biosynthesis > aminoacyl-tRNA synthetase activities > phenylalanine-tRNA ligase
Identifier: 17.2.15
Parent bin: Protein biosynthesis > aminoacyl-tRNA synthetase activities
